# Protein biosynthesis > ribosome biogenesis > rRNA biosynthesis

Organism: Oryza sativa ssp. japonica
Source: MapMan bin assignment (PLAZA 5.0)

Protein biosynthesis > ribosome biogenesis > rRNA biosynthesis > rRNA transcription (4):
- LOC4347253 (uncharacterized LOC4347253)
- LOC4338320 (protein NUCLEOLAR FACTOR 1)
- LOC4344865 (nucleolin 1-like)
- LOC4337032 (nucleolin 2-like)

Protein biosynthesis > ribosome biogenesis > rRNA biosynthesis > post-transcriptional rRNA modification (20):
- LOC4343346 (ribosomal RNA small subunit methyltransferase, mitochondrial)
- LOC4350782 (putative H/ACA ribonucleoprotein complex subunit 1-like protein 1)
- LOC4332840 (probable nucleolar protein 5-2)
- LOC4339246 (H/ACA ribonucleoprotein complex non-core subunit NAF1)
- LOC9269830 (H/ACA ribonucleoprotein complex subunit 3-like protein)
- LOC4348007 (uncharacterized LOC4348007)
- LOC4332209 (uncharacterized LOC4332209)
- LOC4331056 (18S rRNA (guanine-N(7))-methyltransferase RID2)
- LOC4331181 (rRNA 2'-O-methyltransferase fibrillarin 2)
- LOC9266224 (rRNA 2'-O-methyltransferase fibrillarin 1)
- LOC4332851 (nucleolar protein 56)
- LOC4332841 (probable nucleolar protein 5-2)
- LOC4332935 (H/ACA ribonucleoprotein complex subunit 4)
- LOC4348215 (ribosomal RNA small subunit methyltransferase)
- LOC4344029 (H/ACA ribonucleoprotein complex subunit 4)
- P0453E03.111
- LOC4331652 (putative ribosomal large subunit pseudouridine synthase SVR1, chloroplastic)
- LOC4336736 (H/ACA ribonucleoprotein complex subunit 4)
- Os11g0598700
- LOC125752050 (uncharacterized LOC125752050)

Protein biosynthesis > ribosome biogenesis > rRNA biosynthesis > rRNA processing factor (IRP1) (3):
- LOC4335618 (uncharacterized LOC4335618)
- LOC4336087 (uncharacterized LOC4336087)
- LOC4346098 (uncharacterized LOC4346098)

Protein biosynthesis > ribosome biogenesis > rRNA biosynthesis > rRNA processing factor (RRP1) (1):
- LOC4337268 (uncharacterized LOC4337268)

Protein biosynthesis > ribosome biogenesis > rRNA biosynthesis > RNA helicase (ROK1) (1):
- LOC4344113 (DEAD-box ATP-dependent RNA helicase 57-like)

Protein biosynthesis > ribosome biogenesis > rRNA biosynthesis > RNA endonuclease (FCF1) (1):
- LOC4340192 (uncharacterized LOC4340192)

Protein biosynthesis > ribosome biogenesis > rRNA biosynthesis > ITS1 rRNA removal (3):
- LOC4328064 (RNA-binding NOB1-like protein)
- LOC4329832 (ribosome biogenesis protein BRX1 homolog 2)
- LOC4351878 (uncharacterized LOC4351878)

Protein biosynthesis > ribosome biogenesis > rRNA biosynthesis > ITS2 rRNA removal (4):
LOC4325340, LOC9266323, LOC4351697, LOC4334667

Identifier: 17.1.1
Parent bin: Protein biosynthesis > ribosome biogenesis
Child terms with annotated genes: Protein biosynthesis > ribosome biogenesis > rRNA biosynthesis > rRNA transcription (4); Protein biosynthesis > ribosome biogenesis > rRNA biosynthesis > post-transcriptional rRNA modification (20); Protein biosynthesis > ribosome biogenesis > rRNA biosynthesis > rRNA processing factor (IRP1) (3); Protein biosynthesis > ribosome biogenesis > rRNA biosynthesis > rRNA processing factor (RRP1) (1); Protein biosynthesis > ribosome biogenesis > rRNA biosynthesis > RNA helicase (ROK1) (1); Protein biosynthesis > ribosome biogenesis > rRNA biosynthesis > RNA endonuclease (FCF1) (1); Protein biosynthesis > ribosome biogenesis > rRNA biosynthesis > ITS1 rRNA removal (3); Protein biosynthesis > ribosome biogenesis > rRNA biosynthesis > ITS2 rRNA removal (4)
